Riboflavin biosynthesis in Pseudomonas vranovensis

Class: Cofactor biosynthesis. Proteins placed by automatic annotation (unreviewed entries).

Sub-pathway: 2-hydroxy-3-oxobutyl phosphate from D-ribulose 5-phosphate
Step 1 of 1: 3,4-dihydroxy-2-butanone-4-phosphate synthase (EC 4.1.99.12). Genes: ribB (BHU25_05615, A0A423DWA2)
  D-ribulose 5-phosphate = (2S)-2-hydroxy-3-oxobutyl phosphate + formate + H(+) [RHEA:18457]

Sub-pathway: 5-amino-6-(D-ribitylamino)uracil from GTP
Step 1 of 4: GTP cyclohydrolase II (EC 3.5.4.25). Genes: ribA (BHU25_05645, A0A423DWA6)
  GTP + 4 H2O = 2,5-diamino-6-hydroxy-4-(5-phosphoribosylamino)-pyrimidine + formate + 2 phosphate + 3 H(+) [RHEA:23704]
Step 2 of 4: diaminohydroxyphosphoribosylaminopyrimidine deaminase (EC 3.5.4.26); 5-amino-6-(5-phosphoribosylamino)uracil reductase (EC 1.1.1.193). Genes: BHU25_05605 (A0A423DWH4)
  2,5-diamino-6-hydroxy-4-(5-phosphoribosylamino)-pyrimidine + H2O + H(+) = 5-amino-6-(5-phospho-D-ribosylamino)uracil + NH4(+) [RHEA:21868]
  5-amino-6-(5-phospho-D-ribitylamino)uracil + NADP(+) = 5-amino-6-(5-phospho-D-ribosylamino)uracil + NADPH + H(+) [RHEA:17845]

Sub-pathway: riboflavin from 2-hydroxy-3-oxobutyl phosphate and 5-amino-6-(D-ribitylamino)uracil
Step 1 of 2: 6,7-dimethyl-8-ribityllumazine synthase (EC 2.5.1.78). Genes: ribH (BHU25_24290, A0A423CU11), ribH (BHU25_05620, A0A423DWB0)
  (2S)-2-hydroxy-3-oxobutyl phosphate + 5-amino-6-(D-ribitylamino)uracil = 6,7-dimethyl-8-(1-D-ribityl)lumazine + phosphate + 2 H2O + H(+) [RHEA:26152]
